One subsystem of EMBL GEMs Asticcacaulis taihuensis CGMCC 1 3431, a genome-scale metabolic model of Asticcacaulis taihuensis CGMCC 1 3431: 3 reactions and 1 gene.
The model file names no subsystems; reactions are grouped by the subsystem or pathway that their identifiers have in BiGG, VMH, KEGG or MetaCyc, so a group may be only a fragment of its pathway.

1. Galactose 1 phosphate uridylyltransferase, EC 2.7.7.64
   Alpha-D-Galactose 1-phosphate + H+ + UTP ⇌ Diphosphate + UDPgalactose  (cytosol)

2. Beta-glucuronidase (tryptophanyl)
   H2O + Tryptophanyl-beta-D-glucuronide → D-Glucuronate + H+ + L-Tryptophan  (cytosol)
   Genes: WP_090649551.1

3. Glucuronosyltransferase (tryptophanyl)
   L-Tryptophan + UDP-D-glucuronate ⇌ UDP + Tryptophanyl-beta-D-glucuronide  (cytosol)

Subsystem: Galactose metabolism